Clusters of the STRING functional association network
Organism: Bacteroides intestinalis DSM 17393
Each line gives the genes, then the name.

EDV07654.1, EDV07655.1, EDV07759.1, EDV07583.1, EDV07600.1, EDV07287.1, EDV07288.1, EDV07342.1, EDV07343.1, EDV07344.1, EDV06506.1, EDV06507.1, EDV06597.1, EDV06598.1, EDV06599.1, EDV06724.1, EDV06725.1, EDV03814.1, EDV03815.1, EDV03816.1, EDV03817.1, EDV03836.1, EDV03838.1, EDV04427.1, EDV04714.1, EDV04715.1, EDV04716.1, EDV04717.1, EDV04718.1, EDV05234.1, EDV05620.1, EDV05622.1, EDV05641.1, EDV05642.1 -> RNA polymerase sigma factor 70, region 4 type 2, and FecR protein
EDV07654.1, EDV07655.1, EDV07583.1, EDV07600.1, EDV07342.1, EDV07343.1, EDV07344.1, EDV06506.1, EDV06507.1, EDV06597.1, EDV06598.1, EDV06599.1, EDV03836.1, EDV03838.1, EDV04427.1, EDV04714.1, EDV04715.1, EDV04716.1, EDV04717.1, EDV04718.1, EDV05620.1, EDV05622.1, EDV05641.1, EDV05642.1 -> FecR protein, and RNA polymerase sigma-70, Bacteroidetes type
EDV07654.1, EDV07655.1, EDV07583.1, EDV07600.1, EDV07342.1, EDV07343.1, EDV07344.1, EDV06506.1, EDV06507.1, EDV06597.1, EDV06598.1, EDV06599.1, EDV03836.1, EDV03838.1, EDV04427.1, EDV05620.1, EDV05622.1, EDV05641.1, EDV05642.1 -> Protein FecR, C-terminal, and RNA polymerase sigma-70, Bacteroidetes type
EDV07654.1, EDV07655.1, EDV07583.1, EDV07600.1, EDV06506.1, EDV06507.1, EDV03836.1, EDV03838.1, EDV04427.1, EDV05620.1, EDV05622.1, EDV05641.1, EDV05642.1 -> Protein FecR, C-terminal, and RNA polymerase sigma-70, Bacteroidetes type
EDV07654.1, EDV07655.1, EDV07583.1, EDV07600.1, EDV04427.1 -> Protein FecR, C-terminal, and RNA polymerase sigma-70, Bacteroidetes type
EDV06506.1, EDV06507.1, EDV03836.1, EDV03838.1, EDV05641.1, EDV05642.1 -> Protein FecR, C-terminal, and RNA polymerase sigma-70, Bacteroidetes type
EDV04714.1, EDV04715.1, EDV04716.1, EDV04717.1, EDV04718.1 -> Mixed, incl. RNA polymerase sigma-70, Bacteroidetes type, and FecR protein
EDV07759.1, EDV07287.1, EDV07288.1, EDV06724.1, EDV06725.1, EDV05234.1 -> Sigma-70, region 4, and Protein serine/threonine kinase activity
EDV04993.1, EDV04994.1, EDV04995.1, EDV04996.1, rnz -> Mixed, incl. tRNA 3-end processing, and Secretion system C-terminal sorting domain
EDV06033.1, EDV06034.1, EDV06035.1, EDV03454.1, EDV03455.1, EDV03456.1, EDV03457.1 -> Mixed, incl. Sigma-70, region 4, and Peptidase M16, C-terminal
EDV05666.1, mrdA, mreD, mreC, EDV05670.1 -> Mixed, incl. Cell cycle protein, and Penicillin-binding Protein dimerisation domain
EDV03686.1, EDV03687.1, EDV03688.1, EDV03689.1, EDV03690.1, EDV04731.1, EDV04732.1, EDV04733.1, EDV04734.1, EDV04735.1, EDV04736.1 -> Mostly uncharacterized, incl. LysR, substrate-binding, and Peptidyl-lysine modification to peptidyl-hypusine
EDV04731.1, EDV04732.1, EDV04733.1, EDV04734.1, EDV04735.1, EDV04736.1 -> Mixed, incl. LysR, substrate-binding, and Peptidyl-lysine modification to peptidyl-hypusine
EDV03686.1, EDV03687.1, EDV03688.1, EDV03689.1, EDV03690.1 -> Mixed, incl. MafB19-like deaminase, and ATP-binding cassette (ABC) transporter complex
EDV04705.1, EDV04706.1, EDV04707.1, EDV04708.1, EDV04709.1 -> Mixed, incl. Chloride channel, core, and RNA polymerase sigma factor 70, ECF, conserved site
EDV03076.1, EDV03077.1, EDV03078.1, EDV04932.1, EDV04933.1, EDV04934.1, EDV04935.1 -> Mixed, incl. Protein of unknown function DUF1349, and Nitroreductase family
EDV03425.1, EDV03426.1, EDV03427.1, EDV03431.1, EDV03432.1, EDV03433.1, EDV03434.1, EDV03435.1, EDV03436.1, EDV03458.1, EDV03459.1, EDV03460.1, EDV03461.1, EDV03462.1, pdxB-2, EDV03464.1, EDV03465.1, EDV05297.1 -> Mixed, incl. Glyoxylate and dicarboxylate metabolism, and Endonuclease/exonuclease/phosphatase superfamily
EDV03425.1, EDV03426.1, EDV03427.1, EDV03431.1, EDV03458.1, EDV03459.1, EDV03460.1, EDV03461.1, EDV03462.1, pdxB-2, EDV03464.1, EDV03465.1, EDV05297.1 -> Mixed, incl. D-isomer specific 2-hydroxyacid dehydrogenase, catalytic domain, and Endonuclease/exonuclease/phosphatase superfamily
EDV03460.1, EDV03461.1, EDV03462.1, EDV03464.1, EDV03465.1 -> Endonuclease/exonuclease/phosphatase superfamily, and Four-way junction helicase activity
EDV03425.1, EDV03426.1, EDV03427.1, EDV03431.1, pdxB-2, EDV05297.1 -> Mixed, incl. D-isomer specific 2-hydroxyacid dehydrogenase, catalytic domain, and Haloacid dehalogenase-like hydrolase
EDV03432.1, EDV03433.1, EDV03434.1, EDV03435.1, EDV03436.1 -> Mixed, incl. Domain of unknown function DUF6249, and RNA polymerase sigma factor 70, ECF, conserved site
EDV07599.1, EDV07601.1, EDV07602.1, EDV07603.1, EDV07604.1 -> Mixed, incl. Secretin/TonB, short N-terminal domain
EDV06424.1, EDV06425.1, EDV06426.1, EDV06427.1, EDV06428.1, EDV06429.1, EDV06431.1, EDV06432.1, EDV06433.1, EDV06434.1, EDV06435.1, EDV06473.1, EDV03303.1, EDV03717.1, EDV03719.1, EDV04441.1, EDV04442.1, EDV04443.1, EDV04444.1, EDV04445.1 -> Mixed, incl. Pectin lyase fold, and CoA-binding
EDV06424.1, EDV06425.1, EDV06426.1, EDV06427.1, EDV06428.1, EDV06429.1, EDV06431.1, EDV06432.1, EDV06433.1, EDV06434.1, EDV06435.1, EDV03303.1 -> Mostly uncharacterized, incl. CoA-binding, and Positive regulation of ATP-dependent activity
EDV06424.1, EDV06425.1, EDV06426.1, EDV06427.1, EDV06428.1 -> Mixed, incl. Positive regulation of ATP-dependent activity, and Iron-sulfur cluster-binding domain
EDV06431.1, EDV06432.1, EDV06433.1, EDV06434.1, EDV06435.1 -> Mixed, incl. Heparan-alpha-glucosaminide N-acetyltransferase, catalytic domain, and Histidine phosphatase superfamily
EDV04441.1, EDV04442.1, EDV04443.1, EDV04444.1, EDV04445.1 -> Redoxin, and Pectin lyase fold
EDV07659.1, EDV07739.1, EDV07740.1, iadA, EDV07742.1, EDV07745.1, EDV07746.1, EDV07747.1, EDV07763.1, EDV07764.1, EDV07765.1, EDV07770.1, EDV07771.1, EDV07772.1, EDV07444.1, EDV07605.1, EDV07345.1, EDV07346.1, EDV06092.1, EDV06202.1, EDV06228.1, EDV06231.1, EDV02968.1, EDV03083.1, EDV03084.1, EDV03085.1, EDV03086.1, EDV03087.1, EDV03088.1, EDV03089.1, EDV03090.1, EDV03092.1, EDV03093.1, EDV04061.1, EDV04062.1, EDV04680.1 -> Mixed, incl. Transposase DDE domain, and Protein of unknown function DUF6266
EDV07659.1, EDV07739.1, EDV07740.1, iadA, EDV07742.1, EDV07745.1, EDV07746.1, EDV07747.1, EDV07763.1, EDV07764.1, EDV07765.1, EDV07770.1, EDV07771.1, EDV07772.1, EDV07444.1, EDV06092.1, EDV06202.1, EDV06228.1, EDV06231.1, EDV02968.1, EDV04061.1, EDV04062.1, EDV04680.1 -> Mixed, incl. Protein of unknown function DUF6266, and Domain of unknown function DUF6377
EDV07659.1, EDV07763.1, EDV07764.1, EDV07765.1, EDV07770.1, EDV07771.1, EDV07772.1, EDV06092.1, EDV06202.1, EDV06228.1, EDV06231.1, EDV02968.1, EDV04061.1, EDV04062.1 -> Mixed, incl. Protein of unknown function DUF6266, and Domain of unknown function DUF6377
EDV07659.1, EDV06092.1, EDV06228.1, EDV06231.1, EDV02968.1, EDV04061.1, EDV04062.1 -> Domain of unknown function DUF6377, and Protein of unknown function DUF6266
EDV07763.1, EDV07764.1, EDV07765.1, EDV07770.1, EDV07771.1, EDV07772.1 -> Mixed, incl. Protein of unknown function DUF2809, and Protein of unknown function DUF6266
EDV07739.1, EDV07740.1, iadA, EDV07742.1, EDV07745.1, EDV07746.1, EDV07747.1 -> Mixed, incl. Metalloprotease, and Carboxypeptidase
EDV07605.1, EDV03083.1, EDV03084.1, EDV03085.1, EDV03086.1, EDV03087.1, EDV03088.1, EDV03089.1, EDV03090.1, EDV03092.1, EDV03093.1 -> Mixed, incl. Domain of unknown function DUF362, and Transposase DDE domain
EDV03088.1, EDV03089.1, EDV03090.1, EDV03092.1, EDV03093.1 -> Mixed, incl. XMP salvage, and Amylase activity
EDV07605.1, EDV03083.1, EDV03084.1, EDV03085.1, EDV03086.1 -> Transposase DDE domain, and Domain of unknown function DUF362
EDV07130.1, EDV06061.1, EDV06063.1, EDV06064.1, EDV03062.1, EDV03067.1, EDV03068.1, EDV03069.1, EDV03070.1, EDV03071.1, EDV03072.1, EDV03073.1, EDV03079.1, EDV03080.1, EDV03081.1, EDV04161.1, EDV04162.1, EDV04343.1, EDV04344.1, EDV04345.1, EDV04346.1, EDV04347.1, EDV04348.1, EDV04351.1, EDV04364.1, EDV04365.1, EDV04366.1, EDV04368.1, EDV04370.1, EDV04371.1, EDV04372.1, EDV04373.1, EDV04374.1, EDV04439.1, EDV04517.1, EDV04520.1, EDV04621.1, EDV04697.1, EDV04698.1, EDV04699.1, EDV04700.1, EDV04903.1, EDV04905.1, EDV04906.1, EDV04907.1, EDV04908.1, EDV05719.1, EDV05721.1, EDV05722.1, EDV05723.1, EDV05724.1, EDV05733.1, EDV05734.1 -> Mostly uncharacterized, incl. GNAT domain, and FMN-binding split barrel
EDV06061.1, EDV06063.1, EDV06064.1, EDV03062.1, EDV03079.1, EDV03080.1, EDV03081.1, EDV04161.1, EDV04162.1, EDV04343.1, EDV04344.1, EDV04345.1, EDV04346.1, EDV04347.1, EDV04348.1, EDV04351.1, EDV04439.1, EDV04517.1, EDV04520.1, EDV04621.1, EDV04903.1, EDV04905.1, EDV04906.1, EDV04907.1, EDV04908.1, EDV05719.1, EDV05721.1, EDV05722.1, EDV05723.1, EDV05724.1, EDV05733.1, EDV05734.1 -> Mixed, incl. GNAT domain, and Methyltransferase domain 25
EDV03062.1, EDV03079.1, EDV03080.1, EDV03081.1, EDV04161.1, EDV04162.1, EDV04343.1, EDV04344.1, EDV04345.1, EDV04346.1, EDV04347.1, EDV04348.1, EDV04351.1, EDV04517.1, EDV04520.1, EDV04621.1, EDV04903.1, EDV04905.1, EDV04906.1, EDV04907.1, EDV04908.1, EDV05719.1, EDV05721.1, EDV05722.1, EDV05723.1, EDV05724.1 -> Mixed, incl. Methyltransferase domain 25, and FMN-binding split barrel
EDV03062.1, EDV03079.1, EDV03080.1, EDV03081.1, EDV04161.1, EDV04162.1, EDV04351.1, EDV04517.1, EDV04520.1, EDV04621.1, EDV04903.1, EDV04905.1, EDV04906.1, EDV04907.1, EDV04908.1, EDV05724.1 -> Mixed, incl. FMN-binding split barrel, and dephospho-CoA kinase activity
